1,4-dihydroxy-2-naphthoate biosynthesis in Erwinia psidii

Class: Quinol/quinone metabolism. Proteins placed by automatic annotation (unreviewed entries).

Sub-pathway: 1,4-dihydroxy-2-naphthoate from chorismate
Step 2 of 7: 2-succinyl-5-enolpyruvyl-6-hydroxy-3-cyclohexene-1-carboxylic-acid synthase (EC 2.2.1.9). Genes: menD (EB241_01010, A0A3N6S2V2)
  isochorismate + 2-oxoglutarate + H(+) = 5-enolpyruvoyl-6-hydroxy-2-succinyl-cyclohex-3-ene-1-carboxylate + CO2 [RHEA:25593]
Step 3 of 7: 2-succinyl-6-hydroxy-2,4-cyclohexadiene-1-carboxylate synthase (EC 4.2.99.20). Genes: menH (EB241_01005, A0A3N6SJ02)
  5-enolpyruvoyl-6-hydroxy-2-succinyl-cyclohex-3-ene-1-carboxylate = (1R,6R)-6-hydroxy-2-succinyl-cyclohexa-2,4-diene-1-carboxylate + pyruvate [RHEA:25597]
Step 4 of 7: o-succinylbenzoate synthase (EC 4.2.1.113). Genes: menC (EB241_00995, A0A3N6SM30)
  (1R,6R)-6-hydroxy-2-succinyl-cyclohexa-2,4-diene-1-carboxylate = 2-succinylbenzoate + H2O [RHEA:10196]
Step 6 of 7: 1,4-dihydroxy-2-naphthoyl-CoA synthase (EC 4.1.3.36). Genes: menB (EB241_01000, A0A3N6TXD0)
  2-succinylbenzoyl-CoA + H(+) = 1,4-dihydroxy-2-naphthoyl-CoA + H2O [RHEA:26562]
